A KEGG organism pathway
Organism: Dickeya ananatis (Prokaryotes > Bacteria > Enterobacteria > Dickeya)
Projected from a reference pathway through KEGG orthologs, so not all of it need apply to this organism.
Only part of this genome's gene assignments is listed here.

## Reactions
  3-Chloro-2-methyldienelactone => 3-Chloro-2-methylmaleylacetate. 3-Chloro-2-methyldienelactone + H2O <=> 3-Chloro-2-methylmaleylacetate (R09220, EC 3.1.1.45). Catalysed by carboxymethylenebutenolidase: V6C41_08070.
  2-Chloro-5-methyl-cis-dienelactone => 2-Chloro-5-methylmaleylacetate. 2-Chloro-5-methyl-cis-dienelactone + H2O <=> 2-Chloro-5-methylmaleylacetate (R09222, EC 3.1.1.45). Catalysed by carboxymethylenebutenolidase: V6C41_08070.

Name of this pathway: Toluene degradation - Dickeya ananatis
KEGG pathway dad00623
Class: Metabolism > Xenobiotics biodegradation and metabolism
